Lipoprotein biosynthesis (signal peptide cleavage) in Streptococcus vicugnae

Class: Protein modification. Proteins placed by automatic annotation (unreviewed entries).

Other members. Genes: lspA (E0E04_06825, A0A4R5G3S3)
